A KEGG organism pathway
Organism: Shewanella piezotolerans (Prokaryotes > Bacteria > other Gammaproteobacteria > Shewanella)
The steps and any description are KEGG's general ones. This genome's genes are matched to them by orthology.

Reaction sequence 1:
1. Nitrate => Nitrite. Nitrite + Acceptor + H2O <=> Nitrate + Reduced acceptor (R00798, EC 1.7.99.-). Catalysed by assimilatory nitrate reductase catalytic subunit: swp_2922; nitrate reductase (cytochrome): swp_2774, swp_4457; nitrate reductase (cytochrome), electron transfer subunit: swp_2773, swp_4458. Alternatively: 2 Ferrocytochrome + Nitrate <=> 2 Ferricytochrome + Nitrite + H2O (R03071, EC 1.9.6.1). Catalysed by nitrate reductase (cytochrome): swp_2774, swp_4457.
2. Nitrite => Ammonia. Ammonia + 3 NAD+ + 2 H2O <=> Nitrite + 3 NADH + 3 H+ (R00787, EC 1.7.1.15). Catalysed by nitrite reductase (NADH) large subunit: swp_2918; nitrite reductase (NADH) small subunit: swp_2917. Alternatively: Ammonia + 2 H2O + 6 Ferricytochrome c <=> Nitrite + 6 Ferrocytochrome c + 6 H+ (R05712, EC 1.7.2.2). Catalysed by nitrite reductase (cytochrome c-552): swp_0613, Nitrite reductase (cytochrome (swp_0614), Nitrite reductase (cytochrome (swp_0919), Nitrite reductase (cytochrome (swp_3403), Nitrite reductase (cytochrome (swp_3958).

Further reactions:
Nitric oxide => Nitrous oxide. 2 Nitric oxide + 2 Ferrocytochrome c + 2 H+ <=> Nitrous oxide + 2 Ferricytochrome c + H2O (R00294, EC 1.7.2.5). Catalysed by nitric oxide reductase subunit B: swp_0833.
Ammonia => L-Glutamine. ATP + L-Glutamate + Ammonia <=> ADP + Orthophosphate + L-Glutamine (R00253, EC 6.3.1.2). Catalysed by glutamine synthetase: swp_0268, swp_0424, swp_4159.
L-Glutamate <=> Ammonia. L-Glutamate + NAD+ + H2O <=> 2-Oxoglutarate + Ammonia + NADH + H+ (R00243, EC 1.4.1.2). Catalysed by glutamate dehydrogenase: swp_2811.
L-Glutamate <=> Ammonia. L-Glutamate + NADP+ + H2O <=> 2-Oxoglutarate + Ammonia + NADPH + H+ (R00248, EC 1.4.1.13). Catalysed by glutamate synthase (NADPH) large chain: swp_3803; glutamate synthase (NADPH) small chain: swp_3804.
L-Glutamine => L-Glutamate. 2 L-Glutamate + NADP+ <=> L-Glutamine + 2-Oxoglutarate + NADPH + H+ (R00114, EC 1.4.1.13). Catalysed by glutamate synthase (NADPH) large chain: swp_3803; glutamate synthase (NADPH) small chain: swp_3804.
CO2 => HCO3-. HCO3- + H+ <=> CO2 + H2O (R10092, EC 4.2.1.1). Catalysed by carbonic anhydrase: swp_2701.
Hydroxylamine => Ammonia. Ammonia + NAD+ + H2O <=> Hydroxylamine + NADH + H+ (R00143, EC 1.7.99.1). Catalysed by hydroxylamine reductase: swp_3762.

Other genes on the map:
swp_2916: Nitrate transporter [K02575]

The pathway described above: Nitrogen metabolism - Shewanella piezotolerans
KEGG pathway swp00910
Class: Metabolism > Energy metabolism

Modules complete in this genome:
Dissimilatory nitrate reduction, nitrate => ammonia (M00530)
